Transport, Inner Membrane in Devosia chinhatensis IPL18
Subsystem of EMBL GEMs Devosia chinhatensis IPL18, a genome-scale metabolic model of Devosia chinhatensis IPL18. It holds 132 reactions and 82 genes.
The model file names no subsystems; reactions are grouped by the subsystem or pathway that their identifiers have in BiGG, VMH, KEGG or MetaCyc, so a group may be only a fragment of its pathway.

1. 2-Acyl-sn-glycero-3-phosphatidate (n-C14:1) transporter via facilitated diffusion (periplasm) (2AGPA141tipp)
   2-tetradec-7-enoyl-sn-glycerol 3-phosphate [periplasm] -> 2-tetradec-7-enoyl-sn-glycerol 3-phosphate [cytosol]

2. 2-Acyl-sn-glycero-3-phosphoethanolamine (n-C14:0) transporter via facilitated diffusion (periplasm) (2AGPE140tipp)
   2-Acyl-sn-glycero-3-phosphoethanolamine (n-C14:0) [periplasm] -> 2-Acyl-sn-glycero-3-phosphoethanolamine (n-C14:0) [cytosol]

3. 2-Acyl-sn-glycero-3-phosphoethanolamine (n-C14:1) transporter via facilitated diffusion (periplasm) (2AGPE141tipp)
   2-Acyl-sn-glycero-3-phosphoethanolamine (n-C14:1) [periplasm] -> 2-Acyl-sn-glycero-3-phosphoethanolamine (n-C14:1) [cytosol]

4. 2-Acyl-sn-glycero-3-phosphoethanolamine (n-C16:0) transporter via facilitated diffusion (periplasm) (2AGPE160tipp)
   2-Acyl-sn-glycero-3-phosphoethanolamine (n-C16:0) [periplasm] -> 2-Acyl-sn-glycero-3-phosphoethanolamine (n-C16:0) [cytosol]

5. 2-Acyl-sn-glycero-3-phosphoethanolamine (n-C16:1) transporter via facilitated diffusion (periplasm) (2AGPE161tipp)
   2-Acyl-sn-glycero-3-phosphoethanolamine (n-C16:1) [periplasm] -> 2-Acyl-sn-glycero-3-phosphoethanolamine (n-C16:1) [cytosol]

6. 2-Acyl-sn-glycero-3-phosphoethanolamine (n-C18:0) transporter via facilitated diffusion (periplasm) (2AGPE180tipp)
   2-Acyl-sn-glycero-3-phosphoethanolamine (n-C18:0) [periplasm] -> 2-Acyl-sn-glycero-3-phosphoethanolamine (n-C18:0) [cytosol]

7. 2-Acyl-sn-glycero-3-phosphoethanolamine (n-C18:1) transporter via facilitated diffusion (periplasm) (2AGPE181tipp)
   2-Acyl-sn-glycero-3-phosphoethanolamine (n-C18:1) [periplasm] -> 2-Acyl-sn-glycero-3-phosphoethanolamine (n-C18:1) [cytosol]

8. 2-Acyl-sn-glycero-3-phosphoglycerol (n-C14:0) transporter via facilitated diffusion (periplasm) (2AGPG140tipp)
   2-Acyl-sn-glycero-3-phosphoglycerol (n-C14:0) [periplasm] -> 2-Acyl-sn-glycero-3-phosphoglycerol (n-C14:0) [cytosol]

9. 2-Acyl-sn-glycero-3-phosphoglycerol (n-C18:0) transporter via facilitated diffusion (periplasm) (2AGPG180tipp)
   2-Acyl-sn-glycero-3-phosphoglycerol (n-C18:0) [periplasm] -> 2-Acyl-sn-glycero-3-phosphoglycerol (n-C18:0) [cytosol]

10. 2-Acyl-sn-glycero-3-phosphoglycerol (n-C18:1) transporter via facilitated diffusion (periplasm) (2AGPG181tipp)
   2-Acyl-sn-glycero-3-phosphoglycerol (n-C18:1) [periplasm] -> 2-Acyl-sn-glycero-3-phosphoglycerol (n-C18:1) [cytosol]

11. 3OXOADPt LPAREN pp RPAREN (3OXOADPt_pp)
   H+ [periplasm] + 3-Oxoadipate [periplasm] <-> H+ [cytosol] + 3-Oxoadipate [cytosol]

12. 4 hydroxyphenylacetate transport in via proton symport periplasm (4HOXPACt2pp)
   H+ [periplasm] + 4-Hydroxyphenylacetate [periplasm] -> H+ [cytosol] + 4-Hydroxyphenylacetate [cytosol]
   Genes: WP_046103899.1

13. Acetate reversible transport via proton symport (periplasm) (ACt2rpp)
   Acetate [periplasm] + H+ [periplasm] <-> Acetate [cytosol] + H+ [cytosol]

14. Adenosine transport in via proton symport (periplasm) (ADNt2pp)
   Adenosine [periplasm] + H+ [periplasm] <-> Adenosine [cytosol] + H+ [cytosol]

15. D-alanyl-D-alanine (DalaDala) transport via ABC system (periplasm) (ALAALAabcpp)
   ATP [cytosol] + H2O [cytosol] + D-Alanyl-D-alanine [periplasm] -> ADP [cytosol] + D-Alanyl-D-alanine [cytosol] + H+ [cytosol] + Phosphate [cytosol]
   Genes: (WP_046103659.1 and WP_046103671.1 and WP_046103823.1 and WP_046104001.1) or (WP_046103656.1 and WP_046103670.1 and WP_046103671.1 and WP_046103672.1 and WP_046104932.1) or (WP_046103656.1 and WP_046103671.1 and WP_046103672.1 and WP_046103826.1 and WP_046104932.1) or (WP_046103659.1 and WP_046103671.1 and WP_046103823.1 and WP_046103827.1 and WP_046104001.1) or (WP_046103659.1 and WP_046103671.1 and WP_046103827.1 and WP_046104001.1 and WP_046105375.1)

16. L-alanine transport in via sodium symport (periplasm) (ALAt4pp)
   L-Alanine [periplasm] + Sodium [periplasm] -> L-Alanine [cytosol] + Sodium [cytosol]
   Genes: WP_046105425.1

17. L-arabinose transport via proton antiport (periplasm) (ARBt3ipp)
   L-Arabinose [cytosol] + H+ [periplasm] -> H+ [cytosol] + L-Arabinose [periplasm]
   Genes: WP_046104793.1

18. L-arginine transport via ABC system (periplasm) (ARGabcpp), EC 3.6.3.21
   ATP [cytosol] + H2O [cytosol] + L-Arginine [periplasm] -> ADP [cytosol] + L-Arginine [cytosol] + H+ [cytosol] + Phosphate [cytosol]
   Genes: (WP_046103614.1 and WP_046105971.1) or (WP_046103614.1 and WP_046105351.1 and WP_046105352.1 and WP_046105353.1) or (WP_046104051.1 and WP_046104052.1 and WP_046104053.1 and WP_046104054.1) or (WP_046105351.1 and WP_046105352.1 and WP_046105353.1 and WP_046106253.1)

19. Arsenite transporter via sodium antiport (periplasm) (ASO3t4pp)
   Arsenite [cytosol] + Sodium [periplasm] -> Sodium [cytosol] + Arsenite [periplasm]
   Genes: WP_046104772.1

20. L-aspartate transport via ABC system (periplasm) (ASPabcpp), EC 3.6.3.21
   ATP [cytosol] + H2O [cytosol] + L-Aspartate [periplasm] -> ADP [cytosol] + L-Aspartate [cytosol] + H+ [cytosol] + Phosphate [cytosol]
   Genes: WP_046104051.1 and WP_046104052.1 and WP_046104053.1 and WP_046104054.1

21. Butanol transport via proton symport (periplasm) (BTOHt2rpp)
   H+ [periplasm] + Butanol [periplasm] <-> H+ [cytosol] + Butanol [cytosol]

22. Butyrate transport via proton symport, reversible (periplasm) (BUTt2rpp)
   Butyrate (n-C4:0) [periplasm] + H+ [periplasm] <-> Butyrate (n-C4:0) [cytosol] + H+ [cytosol]

23. Calcium transport via ABC system (periplasm) (CA2abcpp), EC 3.6.3.8
   ATP [cytosol] + H2O [cytosol] + Calcium [periplasm] -> ADP [cytosol] + Calcium [cytosol] + H+ [cytosol] + Phosphate [cytosol]

24. L-Cysteinylglycine (Cys-Gly) transport via ABC system (periplasm) (CGLYabcpp)
   ATP [cytosol] + H2O [cytosol] + Cys-Gly [periplasm] -> ADP [cytosol] + Cys-Gly [cytosol] + H+ [cytosol] + Phosphate [cytosol]
   Genes: (WP_046103659.1 and WP_046103671.1 and WP_046103823.1 and WP_046104001.1) or (WP_046103659.1 and WP_046103671.1 and WP_046103823.1 and WP_046103827.1 and WP_046104001.1) or (WP_046103659.1 and WP_046103671.1 and WP_046103827.1 and WP_046104001.1 and WP_046105375.1)

25. Choline transport via ABC system (periplasm) (CHLabcpp)
   ATP [cytosol] + H2O [cytosol] + Choline [periplasm] -> ADP [cytosol] + Choline [cytosol] + H+ [cytosol] + Phosphate [cytosol]
   Genes: WP_046103308.1 and WP_046103309.1 and WP_046103310.1 and WP_046103311.1

26. Choline transport via proton symport (periplasm) (CHLt2pp)
   Choline [periplasm] + H+ [periplasm] -> Choline [cytosol] + H+ [cytosol]
   Genes: WP_046105629.1

27. CO2 transporter via diffusion (periplasm) (CO2tpp)
   CO2 [periplasm] <-> CO2 [cytosol]
   Genes: none (spontaneous)

28. L-carnitine transport via ABC system (periplasm) (CRNabcpp)
   ATP [cytosol] + H2O [cytosol] + L-Carnitine [periplasm] -> ADP [cytosol] + L-Carnitine [cytosol] + H+ [cytosol] + Phosphate [cytosol]
   Genes: WP_046105771.1 and WP_046105772.1 and WP_084620493.1

29. L-carnitine outward transport (H+ antiport) (CRNt2rpp)
   L-Carnitine [periplasm] + H+ [periplasm] <-> L-Carnitine [cytosol] + H+ [cytosol]

30. D-carnitine transport via ABC system (periplasm) (CRNDabcpp)
   ATP [cytosol] + H2O [cytosol] + D-Carnitine [periplasm] -> ADP [cytosol] + D-Carnitine [cytosol] + H+ [cytosol] + Phosphate [cytosol]
   Genes: WP_046105771.1 and WP_046105772.1 and WP_084620493.1

31. D-carnitine outward transport (H+ antiport) (CRNDt2rpp)
   D-Carnitine [periplasm] + H+ [periplasm] <-> D-Carnitine [cytosol] + H+ [cytosol]

32. Chromate transport via ABC system (periplasm) (CRO4abcpp)
   ATP [cytosol] + H2O [cytosol] + Chromate [periplasm] -> ADP [cytosol] + H+ [cytosol] + Phosphate [cytosol] + Chromate [cytosol]
   Genes: WP_046106126.1 and WP_046106128.1 and WP_046106129.1 and WP_046106130.1

33. Crotonobetaine transport via ABC system (periplasm) (CTBTabcpp)
   ATP [cytosol] + H2O [cytosol] + Crotonobetaine [periplasm] -> ADP [cytosol] + Crotonobetaine [cytosol] + H+ [cytosol] + Phosphate [cytosol]
   Genes: WP_046105771.1 and WP_046105772.1 and WP_084620493.1

34. Cronobetaine outward transport (H+ antiport) (CTBTt2rpp)
   Crotonobetaine [periplasm] + H+ [periplasm] <-> Crotonobetaine [cytosol] + H+ [cytosol]

35. L-cysteine export via ABC system (cytoplasm to periplasm) (CYSabc2pp), EC 3.6.3.21
   ATP [cytosol] + L-Cysteine [cytosol] + H2O [cytosol] -> ADP [cytosol] + H+ [cytosol] + Phosphate [cytosol] + L-Cysteine [periplasm]
   Genes: WP_046103683.1 and WP_046103684.1

36. L-cysteine export via facilitated transport (CYStpp)
   L-Cysteine [cytosol] -> L-Cysteine [periplasm]
   Genes: WP_046105758.1

37. Cytidine transport in via proton symport (periplasm) (CYTDt2pp)
   Cytidine [periplasm] + H+ [periplasm] <-> Cytidine [cytosol] + H+ [cytosol]

38. D-alanine transport in via proton symport (periplasm) (DALAt2pp)
   D-Alanine [periplasm] + H+ [periplasm] -> D-Alanine [cytosol] + H+ [cytosol]

39. Ethanol reversible transport via diffusion (periplasm) (ETOHtrpp)
   Ethanol [periplasm] <-> Ethanol [cytosol]
   Genes: none (spontaneous)

40. Fatty-acid--CoA ligase (isobutanoate transport via vectoral Co-A coupling) (FACOAL40It2pp)
   ATP [cytosol] + Coenzyme A [cytosol] + H+ [periplasm] + Isobutyrate [periplasm] -> AMP [cytosol] + H+ [cytosol] + Diphosphate [cytosol] + Isobutyryl-CoA [cytosol]

41. Enterochelin transport2 via ABC system periplasm (FEENTER2tpp)
   ATP [cytosol] + Enterochelin [cytosol] + H2O [cytosol] -> ADP [cytosol] + H+ [cytosol] + Phosphate [cytosol] + Enterochelin [periplasm]
   Genes: WP_046103319.1

42. Formamide transport (FOAMtrpp)
   Formamide [cytosol] <-> Formamide [periplasm]

43. D-fructuronate transport via proton symport, reversible (periplasm) (FRUURt2rpp)
   D-Fructuronate [periplasm] + H+ [periplasm] <-> D-Fructuronate [cytosol] + H+ [cytosol]

44. Sn-glycerol-3-phosphocholine transport via ABC system (periplasm) (G3PCabcpp)
   ATP [cytosol] + H2O [cytosol] + Sn-Glycero-3-phosphocholine [periplasm] -> ADP [cytosol] + Sn-Glycero-3-phosphocholine [cytosol] + H+ [cytosol] + Phosphate [cytosol]
   Genes: (WP_046103551.1 and WP_046103634.1 and WP_046103635.1 and WP_046104927.1) or (WP_046103634.1 and WP_046103635.1 and WP_046103973.1 and WP_046104927.1)

45. Sn-glycerol-3-phosphoethanolamine transport via ABC system (periplasm) (G3PEabcpp)
   ATP [cytosol] + H2O [cytosol] + Sn-Glycero-3-phosphoethanolamine [periplasm] -> ADP [cytosol] + Sn-Glycero-3-phosphoethanolamine [cytosol] + H+ [cytosol] + Phosphate [cytosol]
   Genes: (WP_046103551.1 and WP_046103634.1 and WP_046103635.1 and WP_046104927.1) or (WP_046103634.1 and WP_046103635.1 and WP_046103973.1 and WP_046104927.1)

46. Sn-glycerol-3-phosphoglycerol transport via ABC system (periplasm) (G3PGabcpp)
   ATP [cytosol] + H2O [cytosol] + Glycerophosphoglycerol [periplasm] -> ADP [cytosol] + Glycerophosphoglycerol [cytosol] + H+ [cytosol] + Phosphate [cytosol]
   Genes: (WP_046103551.1 and WP_046103634.1 and WP_046103635.1 and WP_046104927.1) or (WP_046103634.1 and WP_046103635.1 and WP_046103973.1 and WP_046104927.1)

47. Sn-glycerol-3-phosphoethanolamine transport via ABC system (periplasm) (G3PIabcpp)
   ATP [cytosol] + H2O [cytosol] + Sn-Glycero-3-phospho-1-inositol [periplasm] -> ADP [cytosol] + Sn-Glycero-3-phospho-1-inositol [cytosol] + H+ [cytosol] + Phosphate [cytosol]
   Genes: (WP_046103551.1 and WP_046103634.1 and WP_046103635.1 and WP_046104927.1) or (WP_046103634.1 and WP_046103635.1 and WP_046103973.1 and WP_046104927.1)

48. Sn-glycerol-3-phosphoserine transport via ABC system (periplasm) (G3PSabcpp)
   ATP [cytosol] + H2O [cytosol] + Glycerophosphoserine [periplasm] -> ADP [cytosol] + Glycerophosphoserine [cytosol] + H+ [cytosol] + Phosphate [cytosol]
   Genes: (WP_046103551.1 and WP_046103634.1 and WP_046103635.1 and WP_046104927.1) or (WP_046103634.1 and WP_046103635.1 and WP_046103973.1 and WP_046104927.1)

49. D-galactose transport via ABC system (periplasm) (GALabcpp), EC 3.6.3.17
   ATP [cytosol] + H2O [cytosol] + D-Galactose [periplasm] -> ADP [cytosol] + D-Galactose [cytosol] + H+ [cytosol] + Phosphate [cytosol]
   Genes: (WP_046103955.1 and WP_046105391.1 and WP_046105392.1 and WP_046106263.1) or (WP_046105391.1 and WP_046105392.1 and WP_046105393.1 and WP_046106263.1)

50. L-galactonate transport via proton symport (periplasm) (GALCTNLt2pp)
   L-Galactonate [periplasm] + H+ [periplasm] -> L-Galactonate [cytosol] + H+ [cytosol]

51. D-galacturonate transport via proton symport, reversible (periplasm) (GALURt2rpp)
   D-Galacturonate [periplasm] + H+ [periplasm] <-> D-Galacturonate [cytosol] + H+ [cytosol]
   Genes: WP_046104058.1

52. D-glucose transport via ABC system (periplasm) (GLCabcpp), EC 3.6.3.17
   ATP [cytosol] + H2O [cytosol] + D-Glucose [periplasm] -> ADP [cytosol] + D-Glucose [cytosol] + H+ [cytosol] + Phosphate [cytosol]
   Genes: WP_046103973.1 and WP_046104041.1 and WP_046104042.1 and WP_084620284.1

53. D-glucuronate transport via proton symport, reversible (periplasm) (GLCURt2rpp)
   D-Glucuronate [periplasm] + H+ [periplasm] <-> D-Glucuronate [cytosol] + H+ [cytosol]
   Genes: WP_046104058.1

54. L-glutamate transport via ABC system (periplasm) (GLUabcpp), EC 3.6.3.21
   ATP [cytosol] + H2O [cytosol] + L-Glutamate [periplasm] -> ADP [cytosol] + L-Glutamate [cytosol] + H+ [cytosol] + Phosphate [cytosol]
   Genes: WP_046104051.1 and WP_046104052.1 and WP_046104053.1 and WP_046104054.1

55. Sn-Glycerol 2-phosphate transport via ABC system (periplasm) (GLYC2Pabcpp)
   ATP [cytosol] + H2O [cytosol] + Glycerol 2-phosphate [periplasm] -> ADP [cytosol] + Glycerol 2-phosphate [cytosol] + H+ [cytosol] + Phosphate [cytosol]
   Genes: WP_046103634.1 and WP_046103635.1 and WP_046103973.1 and WP_046104927.1

56. Sn-Glycerol 3-phosphate transport via ABC system (periplasm) (GLYC3Pabcpp), EC 3.6.3.20
   ATP [cytosol] + H2O [cytosol] + Glycerol 3-phosphate [periplasm] -> ADP [cytosol] + Glycerol 3-phosphate [cytosol] + H+ [cytosol] + Phosphate [cytosol]
   Genes: (WP_046103551.1 and WP_046103634.1 and WP_046103635.1 and WP_046104927.1) or (WP_046103634.1 and WP_046103635.1 and WP_046103973.1 and WP_046104927.1)

57. Glycerol transport via channel (periplasm) (GLYCtpp)
   Glycerol [cytosol] <-> Glycerol [periplasm]
   Genes: none (spontaneous)

58. Glycine transport in via sodium symport (periplasm) (GLYt4pp)
   Glycine [periplasm] + Sodium [periplasm] -> Glycine [cytosol] + Sodium [cytosol]
   Genes: WP_046105425.1

59. Guanosine transport in via proton symport (periplasm) (GSNt2pp)
   Guanosine [periplasm] + H+ [periplasm] -> Guanosine [cytosol] + H+ [cytosol]

60. Guanine transport via diffusion (periplasm) (GUAtpp)
   Guanine [periplasm] <-> Guanine [cytosol]

61. H2O transport via diffusion (periplasm) (H2Otpp)
   H2O [periplasm] <-> H2O [cytosol]
   Genes: none (spontaneous)

62. Hydrogen transport diffusion (periplasm) (H2tpp)
   H2 [periplasm] <-> H2 [cytosol]
   Genes: none (spontaneous)

63. L-histidine transport via ABC system (periplasm) (HISabcpp), EC 3.6.3.21
   ATP [cytosol] + H2O [cytosol] + L-Histidine [periplasm] -> ADP [cytosol] + H+ [cytosol] + L-Histidine [cytosol] + Phosphate [cytosol]
   Genes: (WP_046103614.1 and WP_046105971.1) or (WP_046104051.1 and WP_046104052.1 and WP_046104053.1 and WP_046104054.1) or (WP_046105351.1 and WP_046105352.1 and WP_046105353.1 and WP_046106253.1)

64. L-homoserineserine efflux via proton symport (HOMt2pp)
   L-Homoserine [cytosol] + H+ [periplasm] -> H+ [cytosol] + L-Homoserine [periplasm]
   Genes: WP_046106340.1 or WP_084620202.1

65. Hypoxanthine transport (periplasm) (HYXNtpp)
   Hypoxanthine [periplasm] <-> Hypoxanthine [cytosol]

66. L-isoleucine transport via ABC system (periplasm) (ILEabcpp)
   ATP [cytosol] + H2O [cytosol] + L-Isoleucine [periplasm] -> ADP [cytosol] + H+ [cytosol] + L-Isoleucine [cytosol] + Phosphate [cytosol]
   Genes: WP_046104051.1 and WP_046104052.1 and WP_046104053.1 and WP_046104054.1

67. KDO(2)-lipid IV A transport via ABC system (periplasm) (K2L4Aabcpp)
   ATP [cytosol] + H2O [cytosol] + KDO(2)-lipid IV(A) [cytosol] -> ADP [cytosol] + H+ [cytosol] + Phosphate [cytosol] + KDO(2)-lipid IV(A) [periplasm]
   Genes: WP_046104156.1 or WP_084620400.1

68. Lactose transport via proton aniport (periplasm) (LCTSt3ipp)
   Lactose [cytosol] + H+ [periplasm] -> H+ [cytosol] + Lactose [periplasm]
   Genes: WP_046104793.1

69. L-leucine transport via ABC system (periplasm) (LEUabcpp)
   ATP [cytosol] + H2O [cytosol] + L-Leucine [periplasm] -> ADP [cytosol] + H+ [cytosol] + L-Leucine [cytosol] + Phosphate [cytosol]
   Genes: WP_046104051.1 and WP_046104052.1 and WP_046104053.1 and WP_046104054.1

70. Methanol reversible transport via diffusion (periplasm) (MEOHtrpp)
   Methanol [periplasm] <-> Methanol [cytosol]
   Genes: none (spontaneous)

71. L-methionine transport via ABC system (periplasm) (METabcpp)
   ATP [cytosol] + H2O [cytosol] + L-Methionine [periplasm] -> ADP [cytosol] + H+ [cytosol] + L-Methionine [cytosol] + Phosphate [cytosol]
   Genes: WP_046104051.1 and WP_046104052.1 and WP_046104053.1 and WP_046104054.1

72. Nitrate transport in via proton symport (periplasm) (NO3t2pp)
   H+ [periplasm] + Nitrate [periplasm] -> H+ [cytosol] + Nitrate [cytosol]

73. Oxaloacetate transport via proton symport 2 H  periplasm (OAAt2_2pp)
   2 H+ [periplasm] + Oxaloacetate [periplasm] -> 2 H+ [cytosol] + Oxaloacetate [cytosol]
   Genes: WP_046106340.1

74. Ornithine transport via ABC system (periplasm) (ORNabcpp), EC 3.6.3.21
   ATP [cytosol] + H2O [cytosol] + Ornithine [periplasm] -> ADP [cytosol] + H+ [cytosol] + Ornithine [cytosol] + Phosphate [cytosol]
   Genes: (WP_046103614.1 and WP_046105351.1 and WP_046105352.1 and WP_046105353.1) or (WP_046105351.1 and WP_046105352.1 and WP_046105353.1 and WP_046106253.1)

75. Oxalate:Formate antiporter (periplasm) (OXFOt4pp)
   Formate [cytosol] + Oxalate [periplasm] <-> Oxalate [cytosol] + Formate [periplasm]

76. Phosphatidate transport via ABC system (n-C12:0, periplasm) (PA120abcpp)
   ATP [cytosol] + H2O [cytosol] + 1,2-didodecanoyl-sn-glycerol 3-phosphate [cytosol] -> ADP [cytosol] + H+ [cytosol] + Phosphate [cytosol] + 1,2-didodecanoyl-sn-glycerol 3-phosphate [periplasm]
   Genes: WP_046104156.1 or WP_084620400.1

77. Phosphatidate transport via ABC system (n-C14:0, periplasm) (PA140abcpp)
   ATP [cytosol] + H2O [cytosol] + 1,2-ditetradecanoyl-sn-glycerol 3-phosphate [cytosol] -> ADP [cytosol] + H+ [cytosol] + Phosphate [cytosol] + 1,2-ditetradecanoyl-sn-glycerol 3-phosphate [periplasm]
   Genes: WP_046104156.1 or WP_084620400.1

78. Phosphatidate transport via ABC system (n-C14:1, periplasm) (PA141abcpp)
   ATP [cytosol] + H2O [cytosol] + 1,2-ditetradec-7-enoyl-sn-glycerol 3-phosphate [cytosol] -> ADP [cytosol] + H+ [cytosol] + Phosphate [cytosol] + 1,2-ditetradec-7-enoyl-sn-glycerol 3-phosphate [periplasm]
   Genes: WP_046104156.1 or WP_084620400.1

79. Phosphatidate transport via ABC system (n-C16:0, periplasm) (PA160abcpp)
   ATP [cytosol] + H2O [cytosol] + 1,2-dihexadecanoyl-sn-glycerol 3-phosphate [cytosol] -> ADP [cytosol] + H+ [cytosol] + Phosphate [cytosol] + 1,2-dihexadecanoyl-sn-glycerol 3-phosphate [periplasm]
   Genes: WP_046104156.1 or WP_084620400.1

80. Phosphatidate transport via ABC system (n-C16:1, periplasm) (PA161abcpp)
   ATP [cytosol] + H2O [cytosol] + 1,2-dihexadec-9-enoyl-sn-glycerol 3-phosphate [cytosol] -> ADP [cytosol] + H+ [cytosol] + Phosphate [cytosol] + 1,2-dihexadec-9-enoyl-sn-glycerol 3-phosphate [periplasm]
   Genes: WP_046104156.1 or WP_084620400.1

81. Phosphatidate transport via ABC system (n-C18:0, periplasm) (PA180abcpp)
   ATP [cytosol] + H2O [cytosol] + 1,2-dioctadecanoyl-sn-glycerol 3-phosphate [cytosol] -> ADP [cytosol] + H+ [cytosol] + Phosphate [cytosol] + 1,2-dioctadecanoyl-sn-glycerol 3-phosphate [periplasm]
   Genes: WP_046104156.1 or WP_084620400.1

82. Phosphatidate transport via ABC system (n-C18:1, periplasm) (PA181abcpp)
   ATP [cytosol] + H2O [cytosol] + 1,2-dioctadec-11-enoyl-sn-glycerol 3-phosphate [cytosol] -> ADP [cytosol] + H+ [cytosol] + Phosphate [cytosol] + 1,2-dioctadec-11-enoyl-sn-glycerol 3-phosphate [periplasm]
   Genes: WP_046104156.1 or WP_084620400.1

83. Phosphatidylethanolamine transport via ABC system (n-C12:0, periplasm) (PE120abcpp)
   ATP [cytosol] + H2O [cytosol] + Phosphatidylethanolamine (didodecanoyl, n-C12:0) [cytosol] -> ADP [cytosol] + H+ [cytosol] + Phosphate [cytosol] + Phosphatidylethanolamine (didodecanoyl, n-C12:0) [periplasm]
   Genes: WP_046104156.1 or WP_084620400.1

84. Phosphatidylethanolamine transport via ABC system (n-C14:0, periplasm) (PE140abcpp)
   ATP [cytosol] + H2O [cytosol] + Phosphatidylethanolamine (ditetradecanoyl, n-C14:0) [cytosol] -> ADP [cytosol] + H+ [cytosol] + Phosphate [cytosol] + Phosphatidylethanolamine (ditetradecanoyl, n-C14:0) [periplasm]
   Genes: WP_046104156.1 or WP_084620400.1

85. Phosphatidylethanolamine transport via ABC system (n-C14:1, periplasm) (PE141abcpp)
   ATP [cytosol] + H2O [cytosol] + Phosphatidylethanolamine (ditetradec-7-enoyl, n-C14:1) [cytosol] -> ADP [cytosol] + H+ [cytosol] + Phosphate [cytosol] + Phosphatidylethanolamine (ditetradec-7-enoyl, n-C14:1) [periplasm]
   Genes: WP_046104156.1 or WP_084620400.1

86. Phosphatidylethanolamine transport via ABC system (n-C16:0, periplasm) (PE160abcpp)
   ATP [cytosol] + H2O [cytosol] + Phosphatidylethanolamine (dihexadecanoyl, n-C16:0) [cytosol] -> ADP [cytosol] + H+ [cytosol] + Phosphate [cytosol] + Phosphatidylethanolamine (dihexadecanoyl, n-C16:0) [periplasm]
   Genes: WP_046104156.1 or WP_084620400.1

87. Phosphatidylethanolamine transport via ABC system (n-C16:1, periplasm) (PE161abcpp)
   ATP [cytosol] + H2O [cytosol] + Phosphatidylethanolamine (dihexadec-9enoyl, n-C16:1) [cytosol] -> ADP [cytosol] + H+ [cytosol] + Phosphate [cytosol] + Phosphatidylethanolamine (dihexadec-9enoyl, n-C16:1) [periplasm]
   Genes: WP_046104156.1 or WP_084620400.1

88. Phosphatidylethanolamine transport via ABC system (n-C18:0, periplasm) (PE180abcpp)
   ATP [cytosol] + H2O [cytosol] + Phosphatidylethanolamine (dioctadecanoyl, n-C18:0) [cytosol] -> ADP [cytosol] + H+ [cytosol] + Phosphate [cytosol] + Phosphatidylethanolamine (dioctadecanoyl, n-C18:0) [periplasm]
   Genes: WP_046104156.1 or WP_084620400.1

89. Phosphatidylethanolamine transport via ABC system (n-C18:1, periplasm) (PE181abcpp)
   ATP [cytosol] + H2O [cytosol] + Phosphatidylethanolamine (dioctadec-11-enoyl, n-C18:1) [cytosol] -> ADP [cytosol] + H+ [cytosol] + Phosphate [cytosol] + Phosphatidylethanolamine (dioctadec-11-enoyl, n-C18:1) [periplasm]
   Genes: WP_046104156.1 or WP_084620400.1

90. Phosphatidylglycerol transport via ABC system (n-C12:0, periplasm) (PG120abcpp)
   ATP [cytosol] + H2O [cytosol] + Phosphatidylglycerol (didodecanoyl, n-C12:0) [cytosol] -> ADP [cytosol] + H+ [cytosol] + Phosphate [cytosol] + Phosphatidylglycerol (didodecanoyl, n-C12:0) [periplasm]
   Genes: WP_046104156.1 or WP_084620400.1

91. Phosphatidylglycerol transport via ABC system (n-C14:0, periplasm) (PG140abcpp)
   ATP [cytosol] + H2O [cytosol] + Phosphatidylglycerol (ditetradecanoyl, n-C14:0) [cytosol] -> ADP [cytosol] + H+ [cytosol] + Phosphate [cytosol] + Phosphatidylglycerol (ditetradecanoyl, n-C14:0) [periplasm]
   Genes: WP_046104156.1 or WP_084620400.1

92. Phosphatidylglycerol transport via ABC system (n-C14:1, periplasm) (PG141abcpp)
   ATP [cytosol] + H2O [cytosol] + Phosphatidylglycerol (ditetradec-7-enoyl, n-C14:1) [cytosol] -> ADP [cytosol] + H+ [cytosol] + Phosphate [cytosol] + Phosphatidylglycerol (ditetradec-7-enoyl, n-C14:1) [periplasm]
   Genes: WP_046104156.1 or WP_084620400.1

93. Phosphatidylglycerol transport via ABC system (n-C16:0, periplasm) (PG160abcpp)
   ATP [cytosol] + H2O [cytosol] + Phosphatidylglycerol (dihexadecanoyl, n-C16:0) [cytosol] -> ADP [cytosol] + H+ [cytosol] + Phosphate [cytosol] + Phosphatidylglycerol (dihexadecanoyl, n-C16:0) [periplasm]
   Genes: WP_046104156.1 or WP_084620400.1

94. Phosphatidylglycerol transport via ABC system (n-C16:1, periplasm) (PG161abcpp)
   ATP [cytosol] + H2O [cytosol] + Phosphatidylglycerol (dihexadec-9-enoyl, n-C16:1) [cytosol] -> ADP [cytosol] + H+ [cytosol] + Phosphate [cytosol] + Phosphatidylglycerol (dihexadec-9-enoyl, n-C16:1) [periplasm]
   Genes: WP_046104156.1 or WP_084620400.1

95. Phosphatidylglycerol transport via ABC system (n-C18:0, periplasm) (PG180abcpp)
   ATP [cytosol] + H2O [cytosol] + Phosphatidylglycerol (dioctadecanoyl, n-C18:0) [cytosol] -> ADP [cytosol] + H+ [cytosol] + Phosphate [cytosol] + Phosphatidylglycerol (dioctadecanoyl, n-C18:0) [periplasm]
   Genes: WP_046104156.1 or WP_084620400.1

96. Phosphatidylglycerol transport via ABC system (n-C18:1, periplasm) (PG181abcpp)
   ATP [cytosol] + H2O [cytosol] + Phosphatidylglycerol (dioctadec-11-enoyl, n-C18:1) [cytosol] -> ADP [cytosol] + H+ [cytosol] + Phosphate [cytosol] + Phosphatidylglycerol (dioctadec-11-enoyl, n-C18:1) [periplasm]
   Genes: WP_046104156.1 or WP_084620400.1

97. Phosphatidylglycerophosphate transport via ABC system (n-C12:0, periplasm) (PGP120abcpp)
   ATP [cytosol] + H2O [cytosol] + Phosphatidylglycerophosphate (didodecanoyl, n-C12:0) [cytosol] -> ADP [cytosol] + H+ [cytosol] + Phosphate [cytosol] + Phosphatidylglycerophosphate (didodecanoyl, n-C12:0) [periplasm]
   Genes: WP_046104156.1 or WP_084620400.1

98. Phosphatidylglycerophosphate transport via ABC system (n-C14:0, periplasm) (PGP140abcpp)
   ATP [cytosol] + H2O [cytosol] + Phosphatidylglycerophosphate (ditetradecanoyl, n-C14:0) [cytosol] -> ADP [cytosol] + H+ [cytosol] + Phosphate [cytosol] + Phosphatidylglycerophosphate (ditetradecanoyl, n-C14:0) [periplasm]
   Genes: WP_046104156.1 or WP_084620400.1

99. Phosphatidylglycerophosphate transport via ABC system (n-C14:1, periplasm) (PGP141abcpp)
   ATP [cytosol] + H2O [cytosol] + Phosphatidylglycerophosphate (ditetradec-7-enoyl, n-C14:1) [cytosol] -> ADP [cytosol] + H+ [cytosol] + Phosphate [cytosol] + Phosphatidylglycerophosphate (ditetradec-7-enoyl, n-C14:1) [periplasm]
   Genes: WP_046104156.1 or WP_084620400.1

100. Phosphatidylglycerophosphate transport via ABC system (n-C16:0, periplasm) (PGP160abcpp)
   ATP [cytosol] + H2O [cytosol] + Phosphatidylglycerophosphate (dihexadecanoyl, n-C16:0) [cytosol] -> ADP [cytosol] + H+ [cytosol] + Phosphate [cytosol] + Phosphatidylglycerophosphate (dihexadecanoyl, n-C16:0) [periplasm]
   Genes: WP_046104156.1 or WP_084620400.1

101. Phosphatidylglycerophosphate transport via ABC system (n-C16:1, periplasm) (PGP161abcpp)
   ATP [cytosol] + H2O [cytosol] + Phosphatidylglycerophosphate (dihexadec-9-enoyl, n-C16:1) [cytosol] -> ADP [cytosol] + H+ [cytosol] + Phosphate [cytosol] + Phosphatidylglycerophosphate (dihexadec-9-enoyl, n-C16:1) [periplasm]
   Genes: WP_046104156.1 or WP_084620400.1

102. Phosphatidylglycerophosphate transport via ABC system (n-C18:0, periplasm) (PGP180abcpp)
   ATP [cytosol] + H2O [cytosol] + Phosphatidylglycerophosphate (dioctadecanoyl, n-C18:0) [cytosol] -> ADP [cytosol] + H+ [cytosol] + Phosphate [cytosol] + Phosphatidylglycerophosphate (dioctadecanoyl, n-C18:0) [periplasm]
   Genes: WP_046104156.1 or WP_084620400.1

103. Phosphatidylglycerophosphate transport via ABC system (n-C18:1, periplasm) (PGP181abcpp)
   ATP [cytosol] + H2O [cytosol] + Phosphatidylglycerophosphate (dioctadec-11-enoyl, n-C18:1) [cytosol] -> ADP [cytosol] + H+ [cytosol] + Phosphate [cytosol] + Phosphatidylglycerophosphate (dioctadec-11-enoyl, n-C18:1) [periplasm]
   Genes: WP_046104156.1 or WP_084620400.1

104. Phosphate transport in via three Na+ symporter (periplasm) (PIt7ipp)
   3 Sodium [periplasm] + Phosphate [periplasm] -> 3 Sodium [cytosol] + Phosphate [cytosol]
   Genes: WP_046105574.1

105. Inorganic diphosphatase (one proton translocation) (periplasm) (PPA_1pp), EC 3.6.1.1
   H2O [cytosol] + Diphosphate [cytosol] -> 2 Phosphate [cytosol] + H+ [periplasm]
   Genes: WP_046105793.1

106. Na+/Propionate symporter (periplasm) (PPAt4pp)
   Sodium [periplasm] + Propionate (n-C3:0) [periplasm] -> Sodium [cytosol] + Propionate (n-C3:0) [cytosol]

107. Propanol transport in via proton symport (periplasm) (PPOHt2pp)
   H+ [periplasm] + 1-Propanol [periplasm] -> H+ [cytosol] + 1-Propanol [cytosol]

108. L-proline transport via ABC system (periplasm) (PROabcpp)
   ATP [cytosol] + H2O [cytosol] + L-Proline [periplasm] -> ADP [cytosol] + H+ [cytosol] + Phosphate [cytosol] + L-Proline [cytosol]
   Genes: (WP_046105771.1 and WP_046105772.1 and WP_084620493.1) or (WP_046104051.1 and WP_046104052.1 and WP_046104053.1 and WP_046104054.1)

109. L-Prolinylglycine (Pro-Gly) transport via ABC system (periplasm) (PROGLYabcpp)
   ATP [cytosol] + H2O [cytosol] + L-Prolinylglycine [periplasm] -> ADP [cytosol] + H+ [cytosol] + Phosphate [cytosol] + L-Prolinylglycine [cytosol]
   Genes: (WP_046103659.1 and WP_046103671.1 and WP_046103823.1 and WP_046104001.1) or (WP_046103659.1 and WP_046103671.1 and WP_046103823.1 and WP_046103827.1 and WP_046104001.1) or (WP_046103659.1 and WP_046103671.1 and WP_046103827.1 and WP_046104001.1 and WP_046105375.1)

110. Putrescine transport via ABC system (periplasm) (PTRCabcpp), EC 3.6.3.31
   ATP [cytosol] + H2O [cytosol] + Putrescine [periplasm] -> ADP [cytosol] + H+ [cytosol] + Phosphate [cytosol] + Putrescine [cytosol]
   Genes: WP_046103806.1 or (WP_046105652.1 and WP_046105653.1 and WP_046105654.1 and WP_046105655.1)

111. Pyruvate reversible transport via proton symport (periplasm) (PYRt2rpp)
   H+ [periplasm] + Pyruvate [periplasm] <-> H+ [cytosol] + Pyruvate [cytosol]

112. D-ribose transport via ABC system (periplasm) (RIBabcpp), EC 3.6.3.17
   ATP [cytosol] + H2O [cytosol] + D-Ribose [periplasm] -> ADP [cytosol] + H+ [cytosol] + Phosphate [cytosol] + D-Ribose [cytosol]
   Genes: WP_046103676.1 or (WP_046103689.1 and WP_046103690.1 and WP_046103691.1) or (WP_046105392.1 and WP_046105393.1 and WP_046106263.1) or (WP_046103676.1 and WP_046103692.1 and WP_046103982.1 and WP_046105567.1) or (WP_046103955.1 and WP_046105391.1 and WP_046105392.1 and WP_046106263.1) or (WP_046105391.1 and WP_046105392.1 and WP_046105393.1 and WP_046106263.1)

113. Salmochelin S4 transport via ABC system periplasm (SALCHS4abcpp)
   ATP [cytosol] + H2O [cytosol] + Salmochelin-S4 [cytosol] -> ADP [cytosol] + H+ [cytosol] + Phosphate [cytosol] + Salmochelin-S4 [periplasm]
   Genes: WP_046103319.1

114. Sulfite transport via ABC system (periplasm) (SO3abcpp)
   ATP [cytosol] + H2O [cytosol] + Sulfite [periplasm] -> ADP [cytosol] + H+ [cytosol] + Phosphate [cytosol] + Sulfite [cytosol]
   Genes: WP_046106126.1 and WP_046106128.1 and WP_046106129.1 and WP_046106130.1

115. Taurine transport via ABC system (periplasm) (TAURabcpp), EC 3.6.3.36
   ATP [cytosol] + H2O [cytosol] + Taurine [periplasm] -> ADP [cytosol] + H+ [cytosol] + Phosphate [cytosol] + Taurine [cytosol]

116. Toluene transport via diffusion (TOLtpp)
   Toluene [periplasm] <-> Toluene [cytosol]

117. L-tyrosine reversible transport via proton symport (periplasm) (TYRt2rpp)
   H+ [periplasm] + L-Tyrosine [periplasm] <-> H+ [cytosol] + L-Tyrosine [cytosol]
   Genes: WP_046105975.1

118. Urea transport via facilitate diffusion (periplasm) (UREAtpp)
   Urea [periplasm] <-> Urea [cytosol]

119. Uridine transport in via proton symport (periplasm) (URIt2pp)
   H+ [periplasm] + Uridine [periplasm] <-> H+ [cytosol] + Uridine [cytosol]

120. L-valine transport via ABC system (periplasm) (VALabcpp)
   ATP [cytosol] + H2O [cytosol] + L-Valine [periplasm] -> ADP [cytosol] + H+ [cytosol] + Phosphate [cytosol] + L-Valine [cytosol]
   Genes: WP_046104051.1 and WP_046104052.1 and WP_046104053.1 and WP_046104054.1

121. Arsenate reversible transport via symport (periplasm) (ASO4rt2rpp)
   H+ [periplasm] + Arsenate [periplasm] <-> Arsenate [cytosol] + H+ [cytosol]

122. Arsenate transporter via sodium antiport (periplasm) (ASO4t4pp)
   Arsenate [cytosol] + Sodium [periplasm] -> Sodium [cytosol] + Arsenate [periplasm]
   Genes: WP_046104772.1

123. Glutathione export via ABC system (cytoplasm to periplasm) (GTHRDabc2pp)
   ATP [cytosol] + Reduced glutathione [cytosol] + H2O [cytosol] -> ADP [cytosol] + H+ [cytosol] + Phosphate [cytosol] + Reduced glutathione [periplasm]
   Genes: WP_046103683.1 and WP_046103684.1

124. Reduced glutathione via ABC system (periplasm) (GTHRDabcpp)
   ATP [cytosol] + H2O [cytosol] + Reduced glutathione [periplasm] -> ADP [cytosol] + Reduced glutathione [cytosol] + H+ [cytosol] + Phosphate [cytosol]
   Genes: WP_046103659.1 and WP_046103823.1 and WP_046103981.1 and WP_052715817.1

125. Indole transport via proton symport, irreversible (periplasm) (INDOLEt2pp)
   H+ [cytosol] + Indole [cytosol] -> H+ [periplasm] + Indole [periplasm]
   Genes: WP_052715641.1 or (WP_046103988.1 and WP_052715641.1) or (WP_046103988.1 and WP_052715898.1) or (WP_046103988.1 and WP_046104131.1 and WP_052715641.1)

126. Indole transport via proton symport, reversible (periplasm) (INDOLEt2rpp)
   H+ [periplasm] + Indole [periplasm] <-> H+ [cytosol] + Indole [cytosol]

127. L-lysine transport via ABC system (periplasm) (LYSabcpp), EC 3.6.3.21
   ATP [cytosol] + H2O [cytosol] + L-Lysine [periplasm] -> ADP [cytosol] + H+ [cytosol] + L-Lysine [cytosol] + Phosphate [cytosol]
   Genes: (WP_046103614.1 and WP_046105971.1) or (WP_046103614.1 and WP_046105351.1 and WP_046105352.1 and WP_046105353.1) or (WP_046105351.1 and WP_046105352.1 and WP_046105353.1 and WP_046106253.1)

128. L-lysine transport out via proton antiport (cytoplasm to periplasm) (LYSt3pp)
   L-Lysine [cytosol] + H+ [periplasm] -> H+ [cytosol] + L-Lysine [periplasm]
   Genes: WP_046105804.1

129. Melibiose transport in via symport (periplasm) (MELIBt2pp)
   H+ [periplasm] + Melibiose [periplasm] -> H+ [cytosol] + Melibiose [cytosol]

130. Melibiose transport in via antiport (periplasm) (MELIBt3ipp)
   Melibiose [cytosol] + H+ [periplasm] -> H+ [cytosol] + Melibiose [periplasm]
   Genes: WP_046104793.1

131. L-threonine efflux transport via proton antiport (periplasm) (THRt2pp)
   L-Threonine [cytosol] + H+ [periplasm] -> H+ [cytosol] + L-Threonine [periplasm]
   Genes: WP_046106255.1 or WP_046106340.1

132. L-threonine reversible transport via proton symport (periplasm) (THRt2rpp)
   H+ [periplasm] + L-Threonine [periplasm] <-> H+ [cytosol] + L-Threonine [cytosol]